# Protein translocation > chloroplast > outer envelope TOC translocation system

Organism: Lonicera japonica
Source: MapMan bin assignment (PLAZA 5.0)

Protein translocation > chloroplast > outer envelope TOC translocation system > translocation channel (Toc75-III) (2):
Lj2A1068G37, Lj2C969T9

Protein translocation > chloroplast > outer envelope TOC translocation system > receptor GTPase (Toc90/120/132/159) (4):
- Lj1C28T3
- Lj6P676T41
- Lj9C702G2
- Lj5C183G4

Protein translocation > chloroplast > outer envelope TOC translocation system > receptor GTPase (Toc33/Toc34) (2):
- Lj8C50G17
- Lj1C971G5

Protein translocation > chloroplast > outer envelope TOC translocation system > preprotein receptor (Toc64-III) (1):
Lj5C158T11

Protein translocation > chloroplast > outer envelope TOC translocation system > regulatory kinase (KOG1) (2):
- Lj8A705T45
- Lj5A73T72

Identifier: 23.1.2
Parent bin: Protein translocation > chloroplast
Child terms with annotated genes: Protein translocation > chloroplast > outer envelope TOC translocation system > translocation channel (Toc75-III) (2); Protein translocation > chloroplast > outer envelope TOC translocation system > receptor GTPase (Toc90/120/132/159) (4); Protein translocation > chloroplast > outer envelope TOC translocation system > receptor GTPase (Toc33/Toc34) (2); Protein translocation > chloroplast > outer envelope TOC translocation system > preprotein receptor (Toc64-III) (1); Protein translocation > chloroplast > outer envelope TOC translocation system > regulatory kinase (KOG1) (2)
